Drug metabolism in Mus pahari (part 3 of 4)
Subsystem of 10093 (GEMsforTrophicLevels), a genome-scale metabolic model of Mus pahari. It holds 559 reactions and 62 genes.

273. uptake of torasemide into enterocytes via diffusion (TMDtd)
   Torasemide [extracellular] ⇌ Torasemide [cytosol]

274. TMDitr
   Torasemide [cytosol] ⇌ Torasemide [endoplasmic reticulum]

275. hydroxylation of torasemide to torasemide-M3 in hepatocytes (TMDM3hr)
   H+ + NADPH + O2 + Torasemide → H2O + NADP+ + Torasemide-M3  (endoplasmic reticulum)
   Evidence: PMID 7891318, 9474471, 15592327, 16969365, 19442083

276. TMDM3itr
   Torasemide-M3 [cytosol] ⇌ Torasemide-M3 [endoplasmic reticulum]

277. efflux of Losartan-N1-glucuronide into hepatic vein (LSTN1GLUCtev)
   Losartan-N1-glucuronide [cytosol] ⇌ Losartan-N1-glucuronide [extracellular]
   Evidence: PMID 9918907, 16029066, 9518174, 1352222

278. efflux of Losartan-M1 into hepatic vein (LSTNM1tev)
   Losartan-M1 [cytosol] ⇌ Losartan-M1 [extracellular]
   Evidence: PMID 9918907, 16029066, 9518174, 1352222

279. efflux of Losartan-M2 into hepatic vein (LSTNM2tev)
   Losartan-M2 [cytosol] ⇌ Losartan-M2 [extracellular]
   Evidence: PMID 9918907, 16029066, 9518174, 1352222

280. efflux of Losartan-M4 (glucuronide derivative) into hepatic vein (LSTNM4tev)
   Losartan-M4 (glucuronide derivative) [cytosol] ⇌ Losartan-M4 (glucuronide derivative) [extracellular]
   Evidence: PMID 9918907, 16029066, 9518174, 1352222

281. efflux of Losartan-M5 into hepatic vein (LSTNM5tev)
   Losartan-M5 [cytosol] ⇌ Losartan-M5 [extracellular]
   Evidence: PMID 9918907, 16029066, 9518174, 1352222

282. efflux of N-desmethyl-rosuvastatin into bile (NDERSVteb)
   ATP [cytosol] + H2O [cytosol] + N-desmethyl-rosuvastatin [cytosol] → ADP [cytosol] + H+ [cytosol] + Pi [cytosol] + N-desmethyl-rosuvastatin [extracellular]
   Genes: MGP_PahariEiJ_G0017261

283. oxidation of nifepine to nitropyridine metabolite in hepatocytes (NFDOXDhc)
   NADP+ + nifedipine → H+ + NADPH + Nitropyridine metabolite of nifedipine  (cytosol)
   Evidence: PMID 3203042, 12814972, 3609112

284. exit of nitropyridine metabolite of nifedipine into portal vein (NFDNPYtep)
   Nitropyridine metabolite of nifedipine [cytosol] ⇌ Nitropyridine metabolite of nifedipine [extracellular]
   Evidence: PMID 3203042

285. NFDNPYitr
   Nitropyridine metabolite of nifedipine [cytosol] ⇌ Nitropyridine metabolite of nifedipine [endoplasmic reticulum]

286. demethylation of nitropyridine metabolite of nifedipine in hepatocytes (NFDDMEThr)
   SAH + Nitropyridine metabolite of nifedipine → SAM + acid metabolite of nifedipine  (endoplasmic reticulum)
   Evidence: PMID 3203042, 12814972, 3609112

287. oxidation of acid metabolite of nifedipine in hepatocytes (NFDACOXDhc), EC 1.14.13.-, 1.14.14.1
   H+ + NADPH + O2 + acid metabolite of nifedipine → H2O + NADP+ + hydroxy metabolite of nifedipine  (endoplasmic reticulum)
   Genes: LOC110313181 [MGP_PahariEiJ_G0024471] or LOC110312811 [MGP_PahariEiJ_G0024587] or MGP_PahariEiJ_G0024588 or MGP_PahariEiJ_G0024589
   Evidence: PMID 3203042, 12814972, 3609112

288. NFDOHitr
   hydroxy metabolite of nifedipine [endoplasmic reticulum] ⇌ hydroxy metabolite of nifedipine [cytosol]

289. lactonization of hydroxy metabolite of nifedipine in hepatocytes (NFDLAChc)
   H+ + hydroxy metabolite of nifedipine ⇌ H2O + lactone form of nifedipine  (cytosol)
   Evidence: PMID 3203042, 12814972, 3609112

290. exit of lactone form of nifedipine into portal vein (NFDLACtep)
   lactone form of nifedipine [cytosol] ⇌ lactone form of nifedipine [extracellular]
   Evidence: PMID 3203042

291. exit of hydroxy metabolite of nifedipine into portal vein (NFDOHtep)
   hydroxy metabolite of nifedipine [cytosol] ⇌ hydroxy metabolite of nifedipine [extracellular]
   Evidence: PMID 3203042

292. NFDACitr
   acid metabolite of nifedipine [endoplasmic reticulum] ⇌ acid metabolite of nifedipine [cytosol]

293. exit of acid metabolite of nifedipine into portal vein (NFDACtep)
   acid metabolite of nifedipine [cytosol] ⇌ acid metabolite of nifedipine [extracellular]
   Evidence: PMID 3203042

294. efflux of pitavastatin-M3 into bile (PTVSTM3eb)
   ATP [cytosol] + H2O [cytosol] + pitavastatin-M3 [cytosol] → ADP [cytosol] + H+ [cytosol] + Pi [cytosol] + pitavastatin-M3 [extracellular]
   Genes: MGP_PahariEiJ_G0017261

295. efflux of rosuvastatin-5S-lactone into bile (RSVLACteb)
   ATP [cytosol] + H2O [cytosol] + rosuvastatin-5S-lactone [cytosol] → ADP [cytosol] + H+ [cytosol] + Pi [cytosol] + rosuvastatin-5S-lactone [extracellular]
   Genes: MGP_PahariEiJ_G0017261

296. conversion of lactone to open acid form of rosuvastatin (RSVSPONhc), EC 3.1.1.81
   2 H2O + rosuvastatin-5S-lactone → 2 H+ + rosuvastatin  (cytosol)
   Genes: Pon3 [MGP_PahariEiJ_G0021837]
   Evidence: PMID 14693307, 11256847, 22108655, 11950779, 15801541

297. efflux of thiomethyl-sulphoxide-acetaminophen-glucuronide into hepatic vein (TSACGLUCtev)
   ATP [cytosol] + H2O [cytosol] + thiomethyl-sulphoxide-acetaminophen-glucuronide [cytosol] → ADP [cytosol] + H+ [cytosol] + Pi [cytosol] + thiomethyl-sulphoxide-acetaminophen-glucuronide [extracellular]
   Evidence: PMID 1026559, 11215692

298. 1HIBUP Sitr (1HIBUP_Sitr)
   1-hydroxy S-ibuprofen [endoplasmic reticulum] ⇌ 1-hydroxy S-ibuprofen [cytosol]

299. release of 1-hydroxy-ibuprofen into hepatic vein (1HIBUP_Sthv)
   1-hydroxy S-ibuprofen [cytosol] ⇌ 1-hydroxy S-ibuprofen [extracellular]
   Evidence: PMID 9515184

300. 3OHACMPitr
   3-hydroxy-acetaminophen [cytosol] ⇌ 3-hydroxy-acetaminophen [endoplasmic reticulum]

301. 6CSMVitr
   6'-beta-carboxy-simvastatin-lactone form [cytosol] ⇌ 6'-beta-carboxy-simvastatin-lactone form [endoplasmic reticulum]

302. 6HMSMVitr
   6'-beta-hydroxy-methyl-simvastatin-lactone form [cytosol] ⇌ 6'-beta-hydroxy-methyl-simvastatin-lactone form [endoplasmic reticulum]

303. 6OHFVSitr
   6-hydroxy-fluvastatin [cytosol] ⇌ 6-hydroxy-fluvastatin [endoplasmic reticulum]

304. AM1ACCSitr
   AM1Ac (cyclosporine) [cytosol] ⇌ AM1Ac (cyclosporine) [endoplasmic reticulum]

305. AM1CGLCitr
   AM1c-glucuronide (cyclosporine) [cytosol] ⇌ AM1c-glucuronide (cyclosporine) [endoplasmic reticulum]

306. CARIBUP Sitr (CARIBUP_Sitr)
   S-carboxy ibuprofen [cytosol] ⇌ S-carboxy ibuprofen [endoplasmic reticulum]

307. glucuronidation of S-carboxy ibuprofen (CARIBUP_SGLUhep), EC 2.4.1.17
   UDP-glucuronate + S-carboxy ibuprofen → UDP + S-carboxy ibuprofen glucuronide  (endoplasmic reticulum)
   Genes: MGP_PahariEiJ_G0027629 or MGP_PahariEiJ_G0027630
   Evidence: PMID 9515184

308. CARIBUPGLU Sitr (CARIBUPGLU_Sitr)
   S-carboxy ibuprofen glucuronide [cytosol] ⇌ S-carboxy ibuprofen glucuronide [endoplasmic reticulum]

309. CRVSM31itr
   cerivastatin-M31 [cytosol] ⇌ cerivastatin-M31 [endoplasmic reticulum]

310. DESFVSitr
   N-desisopropyl-fluvastatin [cytosol] ⇌ N-desisopropyl-fluvastatin [endoplasmic reticulum]

311. EPOXTACitr
   31-O-Desmethyl,19-Hydroxy,37, 39-Epoxy-tacrolimus [cytosol] ⇌ 31-O-Desmethyl,19-Hydroxy,37, 39-Epoxy-tacrolimus [endoplasmic reticulum]

312. FVSTETitr
   des-isopropyl-dihydro-fluvastatin-tetranor [cytosol] ⇌ des-isopropyl-dihydro-fluvastatin-tetranor [endoplasmic reticulum]

313. glucuronidation of des-isopropyl-dihydro-fluvastatin-tetranor (FVSTETGLUhc)
   UDP-glucuronate + des-isopropyl-dihydro-fluvastatin-tetranor → H+ + UDP + des-isopropyl-dihydro-fluvastatin-tetranor-glucuronide  (endoplasmic reticulum)
   Evidence: PMID 8104114

314. FVSTETGLUitr
   des-isopropyl-dihydro-fluvastatin-tetranor-glucuronide [cytosol] ⇌ des-isopropyl-dihydro-fluvastatin-tetranor-glucuronide [endoplasmic reticulum]

315. GTACMPitr
   glucuronide-thiomethyl-acetaminophen conjugate [cytosol] ⇌ glucuronide-thiomethyl-acetaminophen conjugate [endoplasmic reticulum]

316. NDERSVitr
   N-desmethyl-rosuvastatin [cytosol] ⇌ N-desmethyl-rosuvastatin [endoplasmic reticulum]

317. PTVSTM13itr
   pitavastatin-M13 [endoplasmic reticulum] ⇌ pitavastatin-M13 [cytosol]

318. PTVSTM13te
   pitavastatin-M13 [cytosol] ⇌ pitavastatin-M13 [extracellular]

319. TMDM1itr
   Torasemide-M1 [endoplasmic reticulum] ⇌ Torasemide-M1 [cytosol]

320. TMDM5itr
   Torasemide-M5 [cytosol] ⇌ Torasemide-M5 [endoplasmic reticulum]

321. TSACMGLUCitr
   thiomethyl-sulphoxide-acetaminophen-glucuronide [cytosol] ⇌ thiomethyl-sulphoxide-acetaminophen-glucuronide [endoplasmic reticulum]

322. H2O2itr
   H2O2 [endoplasmic reticulum] ⇌ H2O2 [cytosol]

323. UDPRIBc
   H2O + NAD+ + UDP-glucuronate → CO2 + NADH + udp-ribose  (cytosol)

324. PAPSitr
   PAPS [endoplasmic reticulum] ⇌ PAPS [cytosol]

325. sulphation of acetaminophen in hepatocytes (ACMPShc), EC 2.8.2.1
   PAPS + acetaminophen/paracetamol → H+ + PAP + sulphate-conjugate-acetaminophen  (cytosol)
   Genes: LOC110337725 [MGP_PahariEiJ_G0023276]
   Evidence: PMID 2088871, 11535246, 9194521, 11215692

326. efflux of acetaminophen-sulphate into hepatic vein (SULPACMPtev)
   ATP [cytosol] + H2O [cytosol] + sulphate-conjugate-acetaminophen [cytosol] → ADP [cytosol] + H+ [cytosol] + Pi [cytosol] + sulphate-conjugate-acetaminophen [extracellular]
   Genes: Abcc3 [MGP_PahariEiJ_G0018110] or Abcc4 [MGP_PahariEiJ_G0030611]
   Evidence: PMID 17640958

327. conjugation of cyclosporine with sulphate for excretion in hepatocytes (CSASULPhc)
   PAPS + cyclosporine → H+ + PAP + cyclosporine-sulphate  (cytosol)
   Evidence: PMID 8361996

328. efflux of cyclosporine-sulphate into bile (CSASULPteb)
   ATP [cytosol] + H2O [cytosol] + cyclosporine-sulphate [cytosol] → ADP [cytosol] + H+ [cytosol] + Pi [cytosol] + cyclosporine-sulphate [extracellular]
   Evidence: PMID 8361996, 8595701, 3276417, 1788988

329. efflux of cyclosporine-sulphate into hepatic vein (CSASULPtev)
   cyclosporine-sulphate [cytosol] ⇌ cyclosporine-sulphate [extracellular]
   Evidence: PMID 8361996, 8595701, 3276417, 1788988

330. sulphation of thiomethyl-acetaminophen conjugate in hepatocytes (STACMPhc)
   PAPS + thiomethyl-conjugate-acetaminophen → H+ + PAP + sulphate-conjugate of thiomethyl-acetaminophen  (cytosol)
   Evidence: PMID 1026559

331. efflux of sulphate-thiomethyl-acetaminophen conjugate into hepatic vein (STACMPtev)
   ATP [cytosol] + H2O [cytosol] + sulphate-conjugate of thiomethyl-acetaminophen [cytosol] → ADP [cytosol] + H+ [cytosol] + Pi [cytosol] + sulphate-conjugate of thiomethyl-acetaminophen [extracellular]
   Evidence: PMID 1026559, 11215692

332. sulphation of thiomethyl-sulphoxide-conjugate of acetaminophen in hepatocytes (TSACMSULhc)
   PAPS + thiomethyl-sulphoxide-conjugate-acetaminophen → H+ + PAP + thiomethyl-sulphoxide-acetaminophen-sulphate  (cytosol)
   Evidence: PMID 1026559

333. efflux of thiomethyl-sulphoxide-acetaminophen-sulphate into hepatic vein (TSACMSULtev)
   ATP [cytosol] + H2O [cytosol] + thiomethyl-sulphoxide-acetaminophen-sulphate [cytosol] → ADP [cytosol] + H+ [cytosol] + Pi [cytosol] + thiomethyl-sulphoxide-acetaminophen-sulphate [extracellular]
   Evidence: PMID 1026559, 11215692

334. 7BHGLZitr
   7-beta-OH-gliclazide [endoplasmic reticulum] ⇌ 7-beta-OH-gliclazide [cytosol]

335. excretion of 7-beta-OH-gliclazide into bile (7BHGLZABCt)
   ATP [cytosol] + H2O [cytosol] + 7-beta-OH-gliclazide [cytosol] → ADP [cytosol] + H+ [cytosol] + Pi [cytosol] + 7-beta-OH-gliclazide [extracellular]
   Evidence: PMID 1794262

336. excretion of 7-beta-OH-gliclazide into hepatic vein (7BHGLZtev)
   7-beta-OH-gliclazide [cytosol] ⇌ 7-beta-OH-gliclazide [extracellular]
   Evidence: PMID 8825191

337. oxidation of tacrolimus in hepatocytes (12HTACRhr), EC 1.14.13.-, 1.14.14.1
   H+ + NADPH + O2 + Tacrolimus → H2O + NADP+ + 12-HT or M-VI, 12-hydroxy tacrolimus  (endoplasmic reticulum)
   Genes: LOC110313181 [MGP_PahariEiJ_G0024471] or LOC110312811 [MGP_PahariEiJ_G0024587] or MGP_PahariEiJ_G0024588 or MGP_PahariEiJ_G0024589
   Evidence: PMID 16501005, 12190331, 7536652, 1382896, 17965516

338. 12HTACRitr
   12-HT or M-VI, 12-hydroxy tacrolimus [endoplasmic reticulum] ⇌ 12-HT or M-VI, 12-hydroxy tacrolimus [cytosol]

339. efflux of 12-hydroxy tacrolimus into intestinal lumen by ABC transporter (12HTACRtu)
   ATP [cytosol] + H2O [cytosol] + 12-HT or M-VI, 12-hydroxy tacrolimus [cytosol] → ADP [cytosol] + H+ [cytosol] + Pi [cytosol] + 12-HT or M-VI, 12-hydroxy tacrolimus [extracellular]
   Evidence: PMID 12190331

340. exit of 12-hydroxy tacrolimus into portal blood (12HTACRtep)
   12-HT or M-VI, 12-hydroxy tacrolimus [cytosol] ⇌ 12-HT or M-VI, 12-hydroxy tacrolimus [extracellular]
   Evidence: PMID 12676880, 8732283

341. demethylation of 13-O-desmethyl-tacrolimus to 13,31-O-Didesmethyl-tacrolimus in hepatocytes (1331TAALThr)
   H+ + SAH + 13-O-desmethyl tacrolimus, 13-DMT or M-I → SAM + 13,31-O-Didesmethyl-tacrolimus  (endoplasmic reticulum)
   Evidence: PMID 12190331, 7536652, 17965516

342. 13HTACRitr
   13,31-O-Didesmethyl-tacrolimus [endoplasmic reticulum] ⇌ 13,31-O-Didesmethyl-tacrolimus [cytosol]

343. efflux of 13,31-O-Didesmethyl-tacrolimus into bile (1331TACRteb)
   ATP [cytosol] + H2O [cytosol] + 13,31-O-Didesmethyl-tacrolimus [cytosol] → ADP [cytosol] + H+ [cytosol] + Pi [cytosol] + 13,31-O-Didesmethyl-tacrolimus [extracellular]
   Evidence: PMID 10348790, 17965516, 12190331, 7534100

344. exit of 13,31-O-Didesmethyl-tacrolimus into hepatic vein (1331TACRtev)
   13,31-O-Didesmethyl-tacrolimus [cytosol] → 13,31-O-Didesmethyl-tacrolimus [extracellular]
   Evidence: PMID 10348790, 17965516, 12190331, 7534100

345. demethylation of 31-O-desmethyl-tacrolimus to 13,31-O-Didesmethyl-tacrolimus in hepatocytes (1331TACRhr)
   H+ + SAH + 31-DMT or M-II, 31-O-desmethyl tacrolimus → SAM + 13,31-O-Didesmethyl-tacrolimus  (endoplasmic reticulum)
   Evidence: PMID 12190331, 7536652, 17965516

346. demthylation of tacrolimus to 13-O-desmethyl tacrolimus in hepatocytes (13DMThr)
   H+ + SAH + Tacrolimus → SAM + 13-O-desmethyl tacrolimus, 13-DMT or M-I  (endoplasmic reticulum)
   Evidence: PMID 16501005, 12190331, 7536652, 1382896

347. demthylation of 13-O-desmethyl tacrolimus to 13,15-O-didesmethyl tacrolimus in hepatocytes (1513DTACRhr)
   H+ + SAH + 13-O-desmethyl tacrolimus, 13-DMT or M-I → SAM + 13,15-O-didesmethyl tacrolimus  (endoplasmic reticulum)
   Evidence: PMID 16501005, 12190331, 7536652, 1382896

348. 1513TACRitr
   13,15-O-didesmethyl tacrolimus [endoplasmic reticulum] ⇌ 13,15-O-didesmethyl tacrolimus [cytosol]

349. efflux of 13,15-O-didesmethyl tacrolimus into intestinal lumen by ABC transporter (1513TACRtu)
   ATP [cytosol] + H2O [cytosol] + 13,15-O-didesmethyl tacrolimus [cytosol] → ADP [cytosol] + H+ [cytosol] + Pi [cytosol] + 13,15-O-didesmethyl tacrolimus [extracellular]
   Evidence: PMID 12190331

350. exit of 13,15-O-didesmethyl tacrolimus into portal blood (1513TACRtep)
   13,15-O-didesmethyl tacrolimus [cytosol] ⇌ 13,15-O-didesmethyl tacrolimus [extracellular]
   Evidence: PMID 12676880, 8732283

351. 13DMTitr
   13-O-desmethyl tacrolimus, 13-DMT or M-I [endoplasmic reticulum] ⇌ 13-O-desmethyl tacrolimus, 13-DMT or M-I [cytosol]

352. efflux of 13-O-desmethyl tacrolimus into intestinal lumen by ABC transporter (13DMTtu)
   ATP [cytosol] + H2O [cytosol] + 13-O-desmethyl tacrolimus, 13-DMT or M-I [cytosol] → ADP [cytosol] + H+ [cytosol] + Pi [cytosol] + 13-O-desmethyl tacrolimus, 13-DMT or M-I [extracellular]
   Evidence: PMID 12190331

353. exit of 13-O-desmethyl tacrolimus into portal blood (13DMTtep)
   13-O-desmethyl tacrolimus, 13-DMT or M-I [cytosol] ⇌ 13-O-desmethyl tacrolimus, 13-DMT or M-I [extracellular]
   Evidence: PMID 12676880, 8732283

354. oxidation of 4-OH-midazolam to 1,4-Dihydroxy-midazolam in hepatocytes (14HMDZALThr), EC 1.14.13.-, 1.14.14.1
   H+ + NADPH + O2 + 4-OH-midazolam → H2O + NADP+ + 1,4-Dihydroxy-midazolam  (endoplasmic reticulum)
   Genes: LOC110313181 [MGP_PahariEiJ_G0024471] or LOC110312811 [MGP_PahariEiJ_G0024587] or MGP_PahariEiJ_G0024588 or MGP_PahariEiJ_G0024589
   Evidence: PMID 8689807, 3196361, 8185679, 18256203, 17635335

355. 14HMDZitr
   1,4-Dihydroxy-midazolam [endoplasmic reticulum] ⇌ 1,4-Dihydroxy-midazolam [cytosol]

356. efflux of 1,4-Dihydroxy-midazolam into hepatic vein (14MDZtev)
   1,4-Dihydroxy-midazolam [cytosol] ⇌ 1,4-Dihydroxy-midazolam [extracellular]
   Evidence: PMID 18256203, 7199324

357. oxidation of 1-OH-midazolam to 1,4-Dihydroxy-midazolam in hepatocytes (14HMDZhr), EC 1.14.13.-, 1.14.14.1
   H+ + NADPH + O2 + 1'-OH-midazolam → H2O + NADP+ + 1,4-Dihydroxy-midazolam  (endoplasmic reticulum)
   Genes: LOC110313181 [MGP_PahariEiJ_G0024471] or LOC110312811 [MGP_PahariEiJ_G0024587] or MGP_PahariEiJ_G0024588 or MGP_PahariEiJ_G0024589
   Evidence: PMID 8689807, 3196361, 8185679, 18256203, 17635335

358. demthylation of 15-O-desmethyl tacrolimus to 13,15-O-didesmethyl tacrolimus in hepatocytes (1513DTALThr)
   H+ + SAH + 15-DMT or M-III, 15-O-desmethyl tacrolimus → SAM + 13,15-O-didesmethyl tacrolimus  (endoplasmic reticulum)
   Evidence: PMID 12190331, 7536652, 17965516

359. demethylation of 15-O-desmethyl tacrolimus to 15, 31-O-Didesmethyl-tacrolimus in hepatocytes (1531TACRhr)
   H+ + SAH + 15-DMT or M-III, 15-O-desmethyl tacrolimus → SAM + 15,31-O-Didesmethyl-tacrolimus  (endoplasmic reticulum)
   Evidence: PMID 12190331, 7536652, 17965516

360. 1531TACRitr
   15,31-O-Didesmethyl-tacrolimus [endoplasmic reticulum] ⇌ 15,31-O-Didesmethyl-tacrolimus [cytosol]

361. efflux of 15, 31-O-Didesmethyl-tacrolimus into bile (1531TACRteb)
   ATP [cytosol] + H2O [cytosol] + 15,31-O-Didesmethyl-tacrolimus [cytosol] → ADP [cytosol] + H+ [cytosol] + Pi [cytosol] + 15,31-O-Didesmethyl-tacrolimus [extracellular]
   Evidence: PMID 10348790, 17965516, 12190331, 7534100

362. exit of 15, 31-O-Didesmethyl-tacrolimus into hepatic vein (1531TACRtev)
   15,31-O-Didesmethyl-tacrolimus [cytosol] → 15,31-O-Didesmethyl-tacrolimus [extracellular]
   Evidence: PMID 10348790, 17965516, 12190331, 7534100

363. demethylation of 31-O-desmethyl tacrolimus to 15, 31-O-Didesmethyl-tacrolimus in hepatocytes (1531TALThr)
   H+ + SAH + 31-DMT or M-II, 31-O-desmethyl tacrolimus → SAM + 15,31-O-Didesmethyl-tacrolimus  (endoplasmic reticulum)
   Evidence: PMID 12190331, 7536652, 17965516

364. demethylation of tacrolimus to 15-O-desmethyl tacrolimus in hepatocytes (15DMThr)
   H+ + SAH + Tacrolimus → SAM + 15-DMT or M-III, 15-O-desmethyl tacrolimus  (endoplasmic reticulum)
   Evidence: PMID 16501005, 12190331, 7536652, 1382896

365. 15DMTitr
   15-DMT or M-III, 15-O-desmethyl tacrolimus [endoplasmic reticulum] ⇌ 15-DMT or M-III, 15-O-desmethyl tacrolimus [cytosol]

366. efflux of 15-O-desmethyl tacrolimus into intestinal lumen by ABC transporter (15DMTtu)
   ATP [cytosol] + H2O [cytosol] + 15-DMT or M-III, 15-O-desmethyl tacrolimus [cytosol] → ADP [cytosol] + H+ [cytosol] + Pi [cytosol] + 15-DMT or M-III, 15-O-desmethyl tacrolimus [extracellular]
   Evidence: PMID 12190331

367. exit of 15-O-desmethyl tacrolimus into portal blood (15DMTtep)
   15-DMT or M-III, 15-O-desmethyl tacrolimus [cytosol] ⇌ 15-DMT or M-III, 15-O-desmethyl tacrolimus [extracellular]
   Evidence: PMID 12676880, 8732283

368. glucuronidation of 1-OH-midazolam in enterocytes (1HMDGLUChr)
   UDP-glucuronate + 1'-OH-midazolam → H+ + UDP + 1'-OH-midazolam-glucuronide  (endoplasmic reticulum)
   Genes: MGP_PahariEiJ_G0027630
   Evidence: PMID 17998299

369. oxidation of midazolam to 1-OH-midazolam in hepatocytes (1OHMDZhr), EC 1.14.13.-, 1.14.14.1
   H+ + NADPH + O2 + Midazolam → H2O + NADP+ + 1'-OH-midazolam  (endoplasmic reticulum)
   Genes: LOC110313181 [MGP_PahariEiJ_G0024471] or LOC110312811 [MGP_PahariEiJ_G0024587] or MGP_PahariEiJ_G0024588 or MGP_PahariEiJ_G0024589
   Evidence: PMID 8689807, 3196361, 8185679, 18256203, 17635335

370. 1OHMDZitr
   1'-OH-midazolam [endoplasmic reticulum] ⇌ 1'-OH-midazolam [cytosol]

371. efflux of 1-OH-midazolam into portal blood (1OHMDZtep)
   1'-OH-midazolam [cytosol] ⇌ 1'-OH-midazolam [extracellular]
   Evidence: PMID 17498391

372. demethylation of tacrolimus to 31-O-desmethyl tacrolimus in hepatocytes (31DMThr)
   H+ + SAH + Tacrolimus → SAM + 31-DMT or M-II, 31-O-desmethyl tacrolimus  (endoplasmic reticulum)
   Evidence: PMID 16501005, 12190331, 7536652, 1382896

373. 31DMTitr
   31-DMT or M-II, 31-O-desmethyl tacrolimus [endoplasmic reticulum] ⇌ 31-DMT or M-II, 31-O-desmethyl tacrolimus [cytosol]

374. efflux of 31-O-desmethyl tacrolimus into intestinal lumen by ABC transporter (31DMTtu)
   ATP [cytosol] + H2O [cytosol] + 31-DMT or M-II, 31-O-desmethyl tacrolimus [cytosol] → ADP [cytosol] + H+ [cytosol] + Pi [cytosol] + 31-DMT or M-II, 31-O-desmethyl tacrolimus [extracellular]
   Evidence: PMID 12190331

375. exit of 31-O-desmethyl tacrolimus into portal blood (31DMTtep)
   31-DMT or M-II, 31-O-desmethyl tacrolimus [cytosol] ⇌ 31-DMT or M-II, 31-O-desmethyl tacrolimus [extracellular]
   Evidence: PMID 12676880, 8732283

376. formation of 3,5-dihydrodoil simvastatin (35DSMVhep), EC 1.14.13.-, 1.14.14.1
   H+ + NADPH + O2 + simvastatin lactone form → NADP+ + 3',5'-dihydrodiol-simvastatin-lactone form  (endoplasmic reticulum)
   Genes: LOC110334832 [MGP_PahariEiJ_G0020086] or LOC110334761 [MGP_PahariEiJ_G0020087] or LOC110334675 [MGP_PahariEiJ_G0020088] or MGP_PahariEiJ_G0020089 or MGP_PahariEiJ_G0020090 or LOC110334795 [MGP_PahariEiJ_G0020091] or LOC110334835 [MGP_PahariEiJ_G0020092] or LOC110334867 [MGP_PahariEiJ_G0020093] or LOC110334914 [MGP_PahariEiJ_G0020094] or LOC110334866 [MGP_PahariEiJ_G0020095] or LOC110313181 [MGP_PahariEiJ_G0024471] or LOC110312811 [MGP_PahariEiJ_G0024587] or MGP_PahariEiJ_G0024588 or MGP_PahariEiJ_G0024589
   Evidence: PMID 9321523

377. 35DSMVitr
   3',5'-dihydrodiol-simvastatin-lactone form [endoplasmic reticulum] ⇌ 3',5'-dihydrodiol-simvastatin-lactone form [cytosol]

378. efflux of 3,5-dihydrodiol-simvastatin-lactone form into bile (35DSMVteb)
   ATP [cytosol] + H2O [cytosol] + 3',5'-dihydrodiol-simvastatin-lactone form [cytosol] → ADP [cytosol] + H+ [cytosol] + Pi [cytosol] + 3',5'-dihydrodiol-simvastatin-lactone form [extracellular]
   Evidence: PMID 19482594, 16321621, 15497697

379. conversion of 3-hydroxy-lovastatin lactone to acid form (3HLVSTAChep), EC 3.1.1.2
   H2O + 3''-hydroxy-lovastatin lactone form → H+ + 3''-hydroxy-lovastatin acid form  (cytosol)
   Genes: Pon3 [MGP_PahariEiJ_G0021837]
   Evidence: PMID 1929403

380. release of 3-hydroxy-lovastatin acid form into bile (3HLVSTACtbc)
   ATP [cytosol] + H2O [cytosol] + 3''-hydroxy-lovastatin acid form [cytosol] → ADP [cytosol] + H+ [cytosol] + Pi [cytosol] + 3''-hydroxy-lovastatin acid form [extracellular]
   Evidence: PMID 1929403

381. conversion of 3-hydroxy simvastatin lactone to acid form (3HSMVACIDhep), EC 3.1.1.2
   H2O + 3'-hydroxy-simvastatin-lactone form → H+ + 3'-hydroxy-simvastatin-acid form  (cytosol)
   Genes: Pon3 [MGP_PahariEiJ_G0021837]
   Evidence: PMID 1976071, 9321523

382. efflux of 3-hydroxy-simvastatin-acid form into bile (3HSMVACIDteb)
   ATP [cytosol] + H2O [cytosol] + 3'-hydroxy-simvastatin-acid form [cytosol] → ADP [cytosol] + H+ [cytosol] + Pi [cytosol] + 3'-hydroxy-simvastatin-acid form [extracellular]
   Evidence: PMID 19482594, 16321621, 15497697

383. acid catalyzed rearrangement of 6-beta-hydroxy-simvastatin to 3-hydroxy simvastatin (3HSMVhep), EC 1.14.13.-, 1.14.14.1
   6'-beta-hydroxy simvastatin lactone → 3'-hydroxy-simvastatin-lactone form  (endoplasmic reticulum)
   Genes: LOC110334832 [MGP_PahariEiJ_G0020086] or LOC110334761 [MGP_PahariEiJ_G0020087] or LOC110334675 [MGP_PahariEiJ_G0020088] or MGP_PahariEiJ_G0020089 or MGP_PahariEiJ_G0020090 or LOC110334795 [MGP_PahariEiJ_G0020091] or LOC110334835 [MGP_PahariEiJ_G0020092] or LOC110334867 [MGP_PahariEiJ_G0020093] or LOC110334914 [MGP_PahariEiJ_G0020094] or LOC110334866 [MGP_PahariEiJ_G0020095] or LOC110313181 [MGP_PahariEiJ_G0024471] or LOC110312811 [MGP_PahariEiJ_G0024587] or MGP_PahariEiJ_G0024588 or MGP_PahariEiJ_G0024589
   Evidence: PMID 9321523, 9804052, 1976071, 1971563, 15998357, 9217719, 16388406

384. 3HSMVitr
   3'-hydroxy-simvastatin-lactone form [endoplasmic reticulum] ⇌ 3'-hydroxy-simvastatin-lactone form [cytosol]

385. oxidation of acetaminophen to 3-OH-acetaminophen in hepatocytes (3OHACMPhr), EC 1.14.13.-
   H+ + NADPH + O2 + acetaminophen/paracetamol → H2O + NADP+ + 3-hydroxy-acetaminophen  (endoplasmic reticulum)
   Genes: LOC110329381 [MGP_PahariEiJ_G0013856]
   Evidence: PMID 11095574

386. excretion of 4-beta-OH-gliclazide into bile (4BHGLZABCt)
   ATP [cytosol] + H2O [cytosol] + 4-beta-OH-gliclazide [cytosol] → ADP [cytosol] + H+ [cytosol] + Pi [cytosol] + 4-beta-OH-gliclazide [extracellular]
   Evidence: PMID 1794262

387. excretion of 4-beta-OH-gliclazide into hepatic vein (4BHGLZtev)
   4-beta-OH-gliclazide [cytosol] ⇌ 4-beta-OH-gliclazide [extracellular]
   Evidence: PMID 8825191

388. oxidation of gliclazide to 4-beta-OH-gliclazide in hepatocytes (4BHGLZhr)
   H+ + NADPH + O2 + Gliclazide → H2O + NADP+ + 4-beta-OH-gliclazide  (endoplasmic reticulum)
   Evidence: PMID 18204476, 1794262, 17517049, 8825191, 3984386

389. 4BHGLZitr
   4-beta-OH-gliclazide [endoplasmic reticulum] ⇌ 4-beta-OH-gliclazide [cytosol]

390. efflux of 4-OH-midazolam-glucuronide into hepatic vein (4HMDGLUCtev)
   4-OH-midazolam-glucuronide [cytosol] ⇌ 4-OH-midazolam-glucuronide [extracellular]
   Evidence: PMID 18256203, 7199324

391. glucuronidation of 4-OH-midazolam in enterocytes (4HMDZGLUChr)
   UDP-glucuronate + 4-OH-midazolam → H+ + UDP + 4-OH-midazolam-glucuronide  (endoplasmic reticulum)
   Genes: MGP_PahariEiJ_G0027630
   Evidence: PMID 8689807, 3196361, 8185679, 18256203, 17998299

392. 4HMDGLUCitr
   4-OH-midazolam-glucuronide [endoplasmic reticulum] ⇌ 4-OH-midazolam-glucuronide [cytosol]

393. oxidation of midazolam to 4-OH-midazolam in hepatocytes (4OHMDZhr), EC 1.14.13.-, 1.14.14.1
   H+ + NADPH + O2 + Midazolam → H2O + NADP+ + 4-OH-midazolam  (endoplasmic reticulum)
   Genes: LOC110313181 [MGP_PahariEiJ_G0024471] or LOC110312811 [MGP_PahariEiJ_G0024587] or MGP_PahariEiJ_G0024588 or MGP_PahariEiJ_G0024589
   Evidence: PMID 8689807, 3196361, 8185679, 18256203, 17635335

394. 4OHMDZitr
   4-OH-midazolam [endoplasmic reticulum] ⇌ 4-OH-midazolam [cytosol]

395. efflux of 4-OH-midazolam into hepatic vein (4OHMDZtev)
   4-OH-midazolam [cytosol] ⇌ 4-OH-midazolam [extracellular]
   Evidence: PMID 18256203, 7199324

396. excretion of 6-alpha-OH-gliclazide into bile (6AHGLZABCt)
   ATP [cytosol] + H2O [cytosol] + 6-alpha-OH-gliclazide [cytosol] → ADP [cytosol] + H+ [cytosol] + Pi [cytosol] + 6-alpha-OH-gliclazide [extracellular]
   Evidence: PMID 1794262

397. excretion of 6-alpha-OH-gliclazide into hepatic vein (6AHGLZtev)
   6-alpha-OH-gliclazide [cytosol] ⇌ 6-alpha-OH-gliclazide [extracellular]
   Evidence: PMID 8825191

398. oxidation of gliclazide to 6-alpha-OH-gliclazide in hepatocytes (6AHGLZhr)
   H+ + NADPH + O2 + Gliclazide → H2O + NADP+ + 6-alpha-OH-gliclazide  (endoplasmic reticulum)
   Evidence: PMID 18204476, 1794262, 17517049, 8825191, 3984386

399. 6AHGLZitr
   6-alpha-OH-gliclazide [endoplasmic reticulum] ⇌ 6-alpha-OH-gliclazide [cytosol]

400. excretion of 6-beta-OH-gliclazide into bile (6BHGLZABCt)
   ATP [cytosol] + H2O [cytosol] + 6-beta-OH-gliclazide [cytosol] → ADP [cytosol] + H+ [cytosol] + Pi [cytosol] + 6-beta-OH-gliclazide [extracellular]
   Evidence: PMID 1794262

401. excretion of 6-beta-OH-gliclazide into hepatic vein (6BHGLZtev)
   6-beta-OH-gliclazide [cytosol] ⇌ 6-beta-OH-gliclazide [extracellular]
   Evidence: PMID 8825191

402. excretion of 6-beta-OH-gliclazide-glucuronide into bile (6BHGLZGLCABCt)
   ATP [cytosol] + H2O [cytosol] + 6-beta-OH-gliclazide-glucuronide [cytosol] → ADP [cytosol] + H+ [cytosol] + Pi [cytosol] + 6-beta-OH-gliclazide-glucuronide [extracellular]
   Evidence: PMID 1794262

403. excretion of 6-beta-OH-gliclazide-glucuronide into hepatic vein (6BHGLZGLCtev)
   6-beta-OH-gliclazide-glucuronide [cytosol] ⇌ 6-beta-OH-gliclazide-glucuronide [extracellular]
   Evidence: PMID 8825191

404. glucuronidation of 6-beta-OH-gliclazide-glucuronide in hepatocytes (6BHGLZGLChr)
   UDP-glucuronate + 6-beta-OH-gliclazide → H+ + UDP + 6-beta-OH-gliclazide-glucuronide  (endoplasmic reticulum)
   Evidence: PMID 3984386

405. 6BHGLZGLCitr
   6-beta-OH-gliclazide-glucuronide [endoplasmic reticulum] ⇌ 6-beta-OH-gliclazide-glucuronide [cytosol]

406. oxidation of gliclazide to 6-beta-OH-gliclazide in hepatocytes (6BHGLZhr), EC 1.14.13.-, 1.14.14.1
   H+ + NADPH + O2 + Gliclazide → H2O + NADP+ + 6-beta-OH-gliclazide  (endoplasmic reticulum)
   Genes: LOC110334832 [MGP_PahariEiJ_G0020086] or LOC110334761 [MGP_PahariEiJ_G0020087] or LOC110334675 [MGP_PahariEiJ_G0020088] or MGP_PahariEiJ_G0020089 or MGP_PahariEiJ_G0020090 or LOC110334795 [MGP_PahariEiJ_G0020091] or LOC110334835 [MGP_PahariEiJ_G0020092] or LOC110334867 [MGP_PahariEiJ_G0020093] or LOC110334914 [MGP_PahariEiJ_G0020094] or LOC110334866 [MGP_PahariEiJ_G0020095]
   Evidence: PMID 18204476, 1794262, 17517049, 8825191, 3984386

407. 6BHGLZitr
   6-beta-OH-gliclazide [endoplasmic reticulum] ⇌ 6-beta-OH-gliclazide [cytosol]

408. oxidation of 6-exomethylene simvastatin to 6-beta-hydroxy carboxy simvastatin lactone form (6CSMVhep), EC 1.14.13.-, 1.14.14.1
   NADPH + 2 O2 + 6'-exomethylene-simvastatin-lactone form → H2O2 + NADP+ + 6'-beta-carboxy-simvastatin-lactone form  (endoplasmic reticulum)
   Genes: LOC110334832 [MGP_PahariEiJ_G0020086] or LOC110334761 [MGP_PahariEiJ_G0020087] or LOC110334675 [MGP_PahariEiJ_G0020088] or MGP_PahariEiJ_G0020089 or MGP_PahariEiJ_G0020090 or LOC110334795 [MGP_PahariEiJ_G0020091] or LOC110334835 [MGP_PahariEiJ_G0020092] or LOC110334867 [MGP_PahariEiJ_G0020093] or LOC110334914 [MGP_PahariEiJ_G0020094] or LOC110334866 [MGP_PahariEiJ_G0020095] or LOC110313181 [MGP_PahariEiJ_G0024471] or LOC110312811 [MGP_PahariEiJ_G0024587] or MGP_PahariEiJ_G0024588 or MGP_PahariEiJ_G0024589
   Evidence: PMID 9321523, 9804052, 1976071, 1971563, 15998357, 9217719, 16388406

409. oxidation of 6-exomethylene simvastatin to 6-beta-hydroxy methyl simvastatin (6HMSMVhep), EC 1.14.13.-, 1.14.14.1
   H+ + H2O + NADPH + O2 + 6'-exomethylene-simvastatin-lactone form → H2O2 + NADP+ + 6'-beta-hydroxy-methyl-simvastatin-lactone form  (endoplasmic reticulum)
   Genes: LOC110334832 [MGP_PahariEiJ_G0020086] or LOC110334761 [MGP_PahariEiJ_G0020087] or LOC110334675 [MGP_PahariEiJ_G0020088] or MGP_PahariEiJ_G0020089 or MGP_PahariEiJ_G0020090 or LOC110334795 [MGP_PahariEiJ_G0020091] or LOC110334835 [MGP_PahariEiJ_G0020092] or LOC110334867 [MGP_PahariEiJ_G0020093] or LOC110334914 [MGP_PahariEiJ_G0020094] or LOC110334866 [MGP_PahariEiJ_G0020095] or LOC110313181 [MGP_PahariEiJ_G0024471] or LOC110312811 [MGP_PahariEiJ_G0024587] or MGP_PahariEiJ_G0024588 or MGP_PahariEiJ_G0024589
   Evidence: PMID 9321523, 9804052, 1976071, 1971563, 15998357, 9217719, 16388406

410. conversion of 6-beta-hydroxy simvastatin lactone to acid form (6HSMVACIDhep), EC 3.1.1.2
   H2O + 6'-beta-hydroxy simvastatin lactone → H+ + 6'-beta-hydroxy simvastatin acid  (cytosol)
   Genes: Pon3 [MGP_PahariEiJ_G0021837]
   Evidence: PMID 1976071, 9321523

411. efflux of 6-beta-hydroxy simvastatin acid into bile (6HSMVACIDteb)
   ATP [cytosol] + H2O [cytosol] + 6'-beta-hydroxy simvastatin acid [cytosol] → ADP [cytosol] + H+ [cytosol] + Pi [cytosol] + 6'-beta-hydroxy simvastatin acid [extracellular]
   Evidence: PMID 19482594, 16321621, 15497697

412. oxidation of simvastatin to 6-beta-hydroxy simvastatin (6HSMVhep), EC 1.14.13.-, 1.14.14.1
   H+ + NADPH + O2 + simvastatin lactone form → H2O + NADP+ + 6'-beta-hydroxy simvastatin lactone  (endoplasmic reticulum)
   Genes: LOC110334832 [MGP_PahariEiJ_G0020086] or LOC110334761 [MGP_PahariEiJ_G0020087] or LOC110334675 [MGP_PahariEiJ_G0020088] or MGP_PahariEiJ_G0020089 or MGP_PahariEiJ_G0020090 or LOC110334795 [MGP_PahariEiJ_G0020091] or LOC110334835 [MGP_PahariEiJ_G0020092] or LOC110334867 [MGP_PahariEiJ_G0020093] or LOC110334914 [MGP_PahariEiJ_G0020094] or LOC110334866 [MGP_PahariEiJ_G0020095] or LOC110313181 [MGP_PahariEiJ_G0024471] or LOC110312811 [MGP_PahariEiJ_G0024587] or MGP_PahariEiJ_G0024588 or MGP_PahariEiJ_G0024589
   Evidence: PMID 9321523, 9804052, 1976071, 1971563, 15998357, 9217719, 16388406

413. 6HSMVitr
   6'-beta-hydroxy simvastatin lactone [endoplasmic reticulum] ⇌ 6'-beta-hydroxy simvastatin lactone [cytosol]

414. oxidation of simvastatin to 6-exomethylene lactone form (6MSMVhep), EC 1.14.13.-, 1.14.14.1
   H+ + NADPH + O2 + simvastatin lactone form → 2 H2O + NADP+ + 6'-exomethylene-simvastatin-lactone form  (endoplasmic reticulum)
   Genes: LOC110334832 [MGP_PahariEiJ_G0020086] or LOC110334761 [MGP_PahariEiJ_G0020087] or LOC110334675 [MGP_PahariEiJ_G0020088] or MGP_PahariEiJ_G0020089 or MGP_PahariEiJ_G0020090 or LOC110334795 [MGP_PahariEiJ_G0020091] or LOC110334835 [MGP_PahariEiJ_G0020092] or LOC110334867 [MGP_PahariEiJ_G0020093] or LOC110334914 [MGP_PahariEiJ_G0020094] or LOC110334866 [MGP_PahariEiJ_G0020095] or LOC110313181 [MGP_PahariEiJ_G0024471] or LOC110312811 [MGP_PahariEiJ_G0024587] or MGP_PahariEiJ_G0024588 or MGP_PahariEiJ_G0024589
   Evidence: PMID 9321523, 9804052, 1976071, 1971563, 15998357, 9217719, 16388406